One subsystem of KBase model GCF_000754265.1, a genome-scale metabolic model of Candidatus Palibaumannia cicadellinicola: 7 reactions and 6 genes.
The model file names no subsystems; reactions are grouped by the subsystem or pathway that their identifiers have in BiGG, VMH, KEGG or MetaCyc, so a group may be only a fragment of its pathway.

reaction | equation | compartment | EC | gene rule | PMID
ATP:NAD+ 2'-phosphotransferase | ATP + NAD <=> NADP + ADP + H+ | cytosol | 2.7.1.23 | IM45_RS03365 | -
L-aspartate:oxygen oxidoreductase | O2 + L-Aspartate => H2O2 + H+ + Iminoaspartate | cytosol | 1.4.3.16 | IM45_RS03380 | -
glycerone phosphate:iminosuccinate alkyltransferase (cyclizing) | Glycerone-phosphate + Iminoaspartate => 2 H2O + Phosphate + Quinolinate | cytosol | 2.5.1.72 | IM45_RS00580 | -
Nicotinate-nucleotide:pyrophosphate phosphoribosyltransferase (carboxylating) | H+ + PRPP + Quinolinate => CO2 + PPi + Nicotinate ribonucleotide | cytosol | 2.4.2.19 | IM45_RS02825 | -
ATP:nicotinamide-nucleotide adenylyltransferase | ATP + Nicotinate ribonucleotide <=> PPi + Deamido-NAD | cytosol | 2.7.7.1, 2.7.7.18 | IM45_RS01340 | -
deamido-NAD+:ammonia ligase (AMP-forming) | ATP + NH3 + Deamido-NAD => NAD + PPi + AMP + 2 H+ | cytosol | 6.3.1.5, 6.3.5.1 | IM45_RS01645 | -
Nicotinate D-ribonucleotide:diphosphate phosphoribosyltransferase | PRPP + Niacin => PPi + Nicotinate ribonucleotide | cytosol | 2.4.2.11 | - | -

Subsystem: Nicotinate and nicotinamide metabolism